Gut microbiome atlas model msp_0402: Porphyrin and chlorophyll metabolism
Organism: unclassified Lachnoclostridium (metagenomic species pangenome msp_0402)
43 reactions.
The model file names no subsystems; reactions are grouped by the subsystem or pathway that their identifiers have in BiGG, VMH, KEGG or MetaCyc, so a group may be only a fragment of its pathway.

- 2 5-Aminolevulinate → 2 H2O + H+ + Porphobilinogen in the cytosol. 5-Aminolevulinate hydro-lyase(adding 5-aminolevulinate and (EC 4.2.1.24), no gene assigned.
- H2O + 4 Porphobilinogen → 4 NH3 + Hydroxymethylbilane in the cytosol. Porphobilinogen ammonia-lyase (polymerizing) (EC 2.5.1.61, 4.3.1.8), no gene assigned.
- Hydroxymethylbilane ⇌ H2O + UroporphyrinogenIII in the cytosol. Hydroxymethylbilane hydro-lyase(cyclizing) (EC 4.2.1.75), no gene assigned.
- 2 S-Adenosyl-L-methionine + UroporphyrinogenIII ⇌ 2 S-Adenosyl-homocysteine + 2 H+ + Precorrin 2 in the cytosol. S-Adenosyl-L-methionine:uroporphyrin-III C-methyltransferase (EC 2.1.1.107), no gene assigned.
- S-Adenosyl-L-methionine + H+ + Precorrin 2 ⇌ S-Adenosyl-homocysteine + Precorrin 3A in the cytosol. S-Adenosyl-L-methionine:precorrin-4 C20-methyltransferase (EC 2.1.1.130), no gene assigned.
- 2 S-Adenosyl-L-methionine + Precorrin 6B ⇌ CO2 + 2 S-Adenosyl-homocysteine + 2 H+ + Precorrin 8 in the cytosol. S-Adenosyl-L-methionine:1-precorrin-6Y C5,15-methyltransferase (EC 2.1.1.132), no gene assigned.
- S-Adenosyl-L-methionine + Precorrin 3B ⇌ S-Adenosyl-homocysteine + 2 H+ + Precorrin 4 in the cytosol. S-Adenosyl-L-methionine:precorrin-3B C17-methyltransferase (EC 2.1.1.131), no gene assigned.
- S-Adenosyl-L-methionine + Precorrin 4 ⇌ S-Adenosyl-homocysteine + H+ + Precorrin 5 in the cytosol. S-adenosyl-L-methionine:precorrin-4 C11 methyltransferase (EC 2.1.1.133), no gene assigned.
- S-Adenosyl-L-methionine + Cobalt-precorrin 3 ⇌ S-Adenosyl-homocysteine + H+ + Cobalt-precorrin 4 in the cytosol. precorrin-3B C17-methyltransferase (EC 2.1.1.131), no gene assigned.
- S-Adenosyl-L-methionine + Cobalt-precorrin 4 ⇌ S-Adenosyl-homocysteine + Cobalt-precorrin 5 in the cytosol. cobalt-precorrin-4 methyltransferase (EC 2.1.1.133), no gene assigned.
- S-Adenosyl-homocysteine + H+ + Cobalt-precorrin 6 → S-Adenosyl-L-methionine + Cobalt-precorrin 5B in the cytosol. rxn07587 (EC 2.1.1.195), no gene assigned.
- 2 S-Adenosyl-L-methionine + CoproporphyrinogenIII ⇌ 2 CO2 + 2 L-Methionine + ProtoporphyrinogenIX + 2 5'-Deoxyadenosine in the cytosol. coproporphyrinogen-III:S-adenosyl-L-methionine (EC 1.3.99.22), no gene assigned.
- S-Adenosyl-L-methionine + Cobalt-precorrin 2 ⇌ S-Adenosyl-homocysteine + Cobalt-factor III in the cytosol. S-adenosyl-L-methionine:cobalt-factor-II C20-methyltransferase (EC 2.1.1.151), no gene assigned.
- H+ + Acetaldehyde + Cobalt-precorrin 5B → H2O + Cobalt-precorrin 5 in the cytosol. rxn07586 (EC 3.7.1.12), no gene assigned.
- H+ + Precorrin 8 ⇌ Hydrogenobyrinate in the cytosol. Precorrin 8X 11,12-methylmutase (EC 5.4.1.2), no gene assigned.
- 2 H2O + 2 ATP + 2 L-Glutamine + Hydrogenobyrinate ⇌ 2 ADP + 2 Phosphate + 2 L-Glutamate + 2 H+ + Hydrogenobyrinate diamide in the cytosol. rxn06887 (EC 6.3.5.9), no gene assigned.
- 4 H2O + 4 ATP + 4 L-Glutamine + Adenosyl cobyrinate diamide ⇌ 4 ADP + 4 Phosphate + 4 L-Glutamate + 4 H+ + Adenosylcobyric acid in the cytosol. adenosylcobyric acid synthase (glutamine-hydrolysing) (EC 6.3.5.10), no gene assigned.
- ATP + L-Glutamate + H+ + tRNA-Glu → PPi + AMP + L-Glutamyl-tRNA-Glu in the cytosol. L-Glutamate:tRNA(Glu) ligase (AMP-forming) (EC 6.1.1.17, 6.1.1.24), no gene assigned.
- NADPH + H+ + L-Glutamyl-tRNA-Glu ⇌ NADP + L-Glutamate1-semialdehyde + tRNA-Glu in the cytosol. L-glutamate-semialdehyde: NADP+ (EC 1.2.1.70), no gene assigned.
- 5-Aminolevulinate ⇌ L-Glutamate1-semialdehyde in the cytosol. (S)-4-Amino-5-oxopentanoate 4,5-aminomutase (EC 5.4.3.8), no gene assigned.
- 2 H2O + 2 ATP + 2 L-Glutamine + Cobyrinate ⇌ 2 ADP + 2 Phosphate + 2 L-Glutamate + 2 H+ + Cob(II)yrinate diamide in the cytosol. rxn06979 (EC 6.3.1.-), no gene assigned.
- ATP + (R)-1-Aminopropan-2-yl phosphate + Adenosylcobyric acid ⇌ ADP + Phosphate + 2 H+ + Adenosyl cobinamide phosphate in the cytosol. adenosylcobyric acid:(R)-1-aminopropan-2-yl phosphate ligase (EC 6.3.1.10), no gene assigned.
- ADP + H+ + Adenosyl cobinamide phosphate → ATP + Adenosyl cobinamide in the cytosol. Adenosyl cobinamide kinase (EC 2.7.1.156), no gene assigned.
- Triphosphate + Adenosyl cobinamide → ATP + Cobinamide in the cytosol. ATP:cobinamide Cobeta-adenosyltransferase (EC 2.5.1.17), no gene assigned.
- ADP + Phosphate + H+ + Adenosyl cobinamide → ATP + 1-Aminopropan-2-ol + Adenosylcobyric acid in the cytosol. adenosylcobyric acid:(R)-1-aminopropan-2-ol ligase (ADP-forming) (EC 6.3.1.10), no gene assigned.
- GTP + H+ + Adenosyl cobinamide phosphate ⇌ PPi + Adenosylcobinamide-GDP in the cytosol. Adenosyl cobinamide phosphate guanyltransferase (EC 2.7.7.62), no gene assigned.
- alpha-Ribazole + Adenosylcobinamide-GDP ⇌ GMP + Calomide in the cytosol. Adenosylcobalamin 5'-phosphate synthase (EC 2.7.8.26), no gene assigned.
- ATP + Cbl ⇌ Calomide + Triphosphate in the cytosol. cob(I)alamin adenosyltransferase (EC 2.5.1.17), no gene assigned.
- Triphosphate + Adenosyl cobyrinate diamide → ATP + Cob(I)yrinate diamide in the cytosol. ATP:cob(I)yrinic acid-a,c-diamide Cobeta-adenosyltransferase (EC 2.5.1.17), no gene assigned.
- GDP + H+ + Adenosyl cobinamide phosphate → GTP + Adenosyl cobinamide in the cytosol. rxn04413 (EC 2.7.1.156), no gene assigned.
- 4 H+ + UroporphyrinogenIII ⇌ 4 CO2 + CoproporphyrinogenIII in the cytosol. Uroporphyrinogen-III carboxy-lyase (EC 4.1.1.37), no gene assigned.
- O2 + 2 H+ + CoproporphyrinogenIII → 2 H2O + 2 CO2 + ProtoporphyrinogenIX in the cytosol. Coproporphyrinogen:oxygen oxidoreductase(decarboxylating) (EC 1.3.3.3), no gene assigned.
- 2 H+ + Siroheme → Sirohydrochlorin + Fe2+ in the cytosol. S-Adenosyl-L-methionine:uroporphyrin-III C-methyltransferase (EC 4.99.1.4), no gene assigned.
- NADH + H+ + Sirohydrochlorin → NAD + Precorrin 2 in the cytosol. S-Adenosyl-L-methionine:uroporphyrin-III C-methyltransferase (EC 1.3.1.76, 2.1.1.107), no gene assigned.
- Protoporphyrin + Fe2+ → Heme + 2 H+ in the cytosol. Protoporphyrin ferro-lyase (EC 4.99.1.1), no gene assigned.
- Nicotinate ribonucleotide + Dimethylbenzimidazole ⇌ H+ + Niacin + alpha-Ribazole 5'-phosphate in the cytosol. Nicotinate-nucleotide:dimethylbenzimidazole (EC 2.4.2.21), no gene assigned.
- H2O + alpha-Ribazole 5'-phosphate → Phosphate + H+ + alpha-Ribazole in the cytosol. alpha-ribazole 5-phosphate phosphatase (EC 3.1.3.73), no gene assigned.
- 4 H+ + UroporphyrinogenI ⇌ 4 CO2 + CoproporphyrinogenI in the cytosol. Uroporphyrinogen I carboxy-lyase (EC 4.1.1.37), no gene assigned.
- NADP + Precorrin 6B ⇌ NADPH + H+ + Precorrin 6A in the cytosol. precorrin-6Y:NADP+ oxidoreductase (EC 1.3.1.54), no gene assigned.
- Cobalt-precorrin 2 → 2 H+ + Co2+ + Sirohydrochlorin in the cytosol. sirohydrochlorin cobalt-lyase (EC 4.99.1.3), no gene assigned.
- NADPH + H+ + Cobalt-precorrin 6 ⇌ NADP + Cobalt-precorrin 6B in the cytosol. precorrin-6A reductase (EC 1.3.1.54), no gene assigned.
- Cobalt-precorrin 8 ⇌ Cobyrinate in the cytosol. precorrin-8X methylmutase (EC 5.4.1.2), no gene assigned.
- H+ + L-Threonine phosphate → CO2 + (R)-1-Aminopropan-2-yl phosphate in the cytosol. L-threonine-O-3-phosphate carboxy-lyase (EC 4.1.1.81), no gene assigned.